Pentose phosphate pathway in Methyloversatilis RAC08

Genome GCF_001713355.1 (Betaproteobacteria); 4 of 8 orthologous groups present.

- Rpe, Ribulose-5-phosphate 3-epimerase (COG0036; EC 5.1.3.1): BSY238_RS13185 (WP_069040672.1, 217 aa)
- RpiA, Ribose 5-phosphate isomerase A (COG0120; EC 5.3.1.6): BSY238_RS12325 (WP_069039397.1, 223 aa)
- TktA, Transketolase (COG0021; EC 2.2.1.1): BSY238_RS06220 (WP_069038371.1, 676 aa)
- TalB, Transaldolase (COG0176; EC 2.2.1.2): BSY238_RS01890 (WP_069037662.1, 367 aa)
Not found in this genome: Zwf (COG0364), Pgl (COG0363), Gnd (COG0362), RpiB (COG0698)
